Glycerophospholipid metabolism in Sulfitobacter marinus

Class: Membrane lipid metabolism. Proteins placed by automatic annotation (unreviewed entries).

Member: glycerol-3-phosphate dehydrogenase [NAD(P)(+)] (EC 1.1.1.94); glycerol-3-phosphate dehydrogenase (NAD(+)) (EC 1.1.1.8). Genes: gpsA (SAMN04488040_2021, A0A1I6T332)
  sn-glycerol 3-phosphate + NAD(+) = dihydroxyacetone phosphate + NADH + H(+) [RHEA:11092]
  sn-glycerol 3-phosphate + NADP(+) = dihydroxyacetone phosphate + NADPH + H(+) [RHEA:11096]
